Organism: Anthoceros agrestis
Source: MapMan bin assignment (PLAZA 5.0)

Genes assigned to this bin (1):
- AagrBONN_evm.TU.Sc2ySwM_344.4902

MapMan bin: Coenzyme metabolism > molybdenum cofactor biosynthesis > precursor Z biosynthesis > cyclic pyranopterin monophosphate synthase (CNX2)
Identifier: 7.1.1.1
Parent bin: Coenzyme metabolism > molybdenum cofactor biosynthesis > precursor Z biosynthesis
